Alternate Carbon Metabolism in Rhodohalobacter halophilus JZ3C29
Subsystem of EMBL GEMs Rhodohalobacter halophilus JZ3C29, a genome-scale metabolic model of Rhodohalobacter halophilus JZ3C29. It holds 74 reactions and 59 genes.
The model file names no subsystems; reactions are grouped by the subsystem or pathway that their identifiers have in BiGG, VMH, KEGG or MetaCyc, so a group may be only a fragment of its pathway.

1. Arabinose-5-phosphate isomerase (A5PISO), EC 5.3.1.13
   D-Ribulose 5-phosphate <-> D-Arabinose 5-phosphate  (cytosol)

2. Aldehyde dehydrogenase (butanal, NAD) (ALDD4)
   Butanal + H2O + NAD+ -> Butyrate (n-C4:0) + 2 H+ + NADH  (cytosol)
   Genes: WP_083750166.1

3. Butyraldehyde:ferredoxin oxidoreductase (BUTAFDOR)
   Butanal + H2O + Ferredoxin (oxidized form 4:2) <-> Butyrate (n-C4:0) + 3 H+ + Ferredoxin (reduced form 4:2)  (cytosol)

4. Pyruvate synthase (POR3b)
   2-Oxobutanoate + CoA + Ferredoxin (oxidized form 4:2) <-> CO2 + H+ + Propanoyl-CoA + Ferredoxin (reduced form 4:2)  (cytosol)

5. 3-methyl-2-oxopentanoate dehydrogenase (ferredoxin) (VOR3b)
   (S)-3-Methyl-2-oxopentanoate + CoA + Ferredoxin (oxidized form 4:2) <-> CO2 + H+ + 2-Methylbutanoyl-CoA + Ferredoxin (reduced form 4:2)  (cytosol)

6. Phosphate acetyltransferase (PTA2), EC 2.3.1.8
   Phosphate + Propanoyl-CoA -> CoA + Propanoyl phosphate  (cytosol)
   Genes: WP_069132997.1

7. Propionate kinase (PPAKr), EC 2.7.2.15
   ADP + Propanoyl phosphate <-> ATP + Propionate (n-C3:0)  (cytosol)
   Genes: WP_069131551.1

8. Acetate-CoA ligase (ADP-forming) (ACCOAL), EC 6.2.1.13
   ATP + CoA + Propionate (n-C3:0) -> ADP + Phosphate + Propanoyl-CoA  (cytosol)
   Genes: WP_069133417.1

9. L-fucose isomerase (ARABDI), EC 5.3.1.3
   D Arabinose <-> D-Ribulose  (cytosol)
   Genes: WP_083750252.1

10. Arginine deiminase (ARGDr), EC 3.5.3.6
   L-Arginine + H2O -> L-Citrulline + Ammonium  (cytosol)
   Genes: WP_069130580.1 or WP_069132204.1

11. 3,5-cyclic-nucleotide phosphodiesterase (CDGUNPD)
   H2O + Cyclic diguanosine monophosphate -> H+ + 5-Phosphoguanylyl(3->5)guanosine  (cytosol)
   Genes: WP_069130184.1 or WP_069130679.1 or WP_069131190.1 or WP_069131282.1 or WP_069133485.1 or WP_069133493.1

12. Formyl-CoA Transferase (FORCT), EC 2.8.3.16
   Formyl-CoA + Oxalate <-> Formate + Oxalyl-CoA  (cytosol)
   Genes: WP_069132020.1

13. Glucosamine-6-phosphate deaminase (G6PDA), EC 3.5.99.6
   D-Glucosamine 6-phosphate + H2O -> D-Fructose 6-phosphate + Ammonium  (cytosol)
   Genes: WP_069130299.1 or WP_069133388.1

14. Mannose-6-phosphate isomerase (MAN6PI), EC 5.3.1.8
   D-Mannose 6-phosphate <-> D-Fructose 6-phosphate  (cytosol)
   Genes: WP_069133155.1

15. D-galactose 1-phosphatase (GAL1PPpp), EC 3.1.3.94
   Alpha-D-Galactose 1-phosphate + H2O -> D-Galactose + Phosphate  (periplasm)
   Genes: WP_083750112.1

16. A-galactosidase (melibiose) (GALS3), EC 3.2.1.22
   H2O + Melibiose -> D-Galactose + D-Glucose  (cytosol)
   Genes: WP_069130521.1

17. Galactokinase (GALKr), EC 2.7.1.6
   ATP + D-Galactose <-> ADP + Alpha-D-Galactose 1-phosphate + H+  (cytosol)
   Genes: WP_069130283.1

18. UDPglucose--hexose-1-phosphate uridylyltransferase (UGLT), EC 2.7.7.12
   Alpha-D-Galactose 1-phosphate + UDPglucose <-> D-Glucose 1-phosphate + UDPgalactose  (cytosol)
   Genes: WP_069130284.1

19. Phosphoglucomutase (PGMT), EC 5.4.2.5
   D-Glucose 1-phosphate <-> D-Glucose 6-phosphate  (cytosol)
   Genes: WP_069130252.1

20. UDPglucose 4-epimerase (UDPG4E), EC 5.1.3.2
   UDPglucose <-> UDPgalactose  (cytosol)
   Genes: WP_069130242.1 or WP_069130497.1 or WP_069130999.1 or WP_069133162.1

21. Xylose isomerase (XYLI2), EC 5.3.1.5
   D-Glucose <-> D-Fructose  (cytosol)

22. Galactitol-1-phosphate dehydrogenase (GLTPD), EC 1.1.1.251, 1.1.1.
   Galactitol 1-phosphate + NAD+ <-> H+ + NADH + D-Tagatose 6-phosphate  (cytosol)

23. Phosphofructokinase (PFK_2), EC 2.7.1.56
   ATP + D-Tagatose 6-phosphate -> ADP + H+ + D-Tagatose 1,6-biphosphate  (cytosol)
   Genes: WP_069130984.1

24. Tagatose-bisphosphate aldolase (TGBPA), EC 4.1.2.40
   D-Tagatose 1,6-biphosphate <-> Dihydroxyacetone phosphate + Glyceraldehyde 3-phosphate  (cytosol)

25. Alkaline phosphatase (ALKP), EC 3.1.3.2
   Dihydroxyacetone phosphate + H2O -> Dihydroxyacetone + Phosphate  (cytosol)
   Genes: WP_083750311.1

26. Glycerol-3-phosphate dehydrogenase (NADP) (G3PD2), EC 1.1.1.94
   Glycerol 3-phosphate + NADP+ <-> Dihydroxyacetone phosphate + H+ + NADPH  (cytosol)
   Genes: WP_069132168.1

27. Glycerol kinase (GLYK), EC 2.7.1.30
   ATP + Glycerol -> ADP + Glycerol 3-phosphate + H+  (cytosol)
   Genes: WP_069130620.1

28. Hydroxypyruvate reductase (NADH) (HPYRRx), EC 1.1.1.81
   H+ + Hydroxypyruvate + NADH -> (R)-Glycerate + NAD+  (cytosol)
   Genes: WP_069130514.1 or WP_069131057.1 or WP_069131550.1

29. Hydroxypyruvate reductase (NADPH) (HPYRRy), EC 1.1.1.81
   H+ + Hydroxypyruvate + NADPH -> (R)-Glycerate + NADP+  (cytosol)
   Genes: WP_069131057.1

30. Ketoinositol reductase (INOSR)
   Myo-Inositol + NADP+ <-> H+ + NADPH + 2-Inosose  (cytosol)
   Genes: WP_069130935.1

31. B-galactosidase (LACZ), EC 3.2.1.23
   H2O + Lactose -> D-Galactose + D-Glucose  (cytosol)
   Genes: WP_069130279.1

32. Lactaldehyde dehydrogenase (LCADi), EC 1.2.1.22
   H2O + L-Lactaldehyde + NAD+ -> 2 H+ + L-Lactate + NADH  (cytosol)
   Genes: WP_083750166.1

33. Lacaldehyde reductase (S-propane-1,2-diol forming) (LCARS), EC 1.1.1.77
   H+ + L-Lactaldehyde + NADH <-> (S)-Propane-1,2-diol + NAD+  (cytosol)
   Genes: WP_069132179.1

34. 2-methylcitrate dehydratase (MCITD), EC 4.2.1.79
   2-Methylcitrate -> Cis-2-Methylaconitate + H2O  (cytosol)

35. 2-methylisocitrate dehydratase (MICITDr), EC 4.2.1.99
   Cis-2-Methylaconitate + H2O <-> Methylisocitrate  (cytosol)
   Genes: WP_069130670.1 or WP_069132636.1

36. Methylmalonyl-CoA mutase (MMM)
   Succinyl-CoA -> (S)-Methylmalonyl-CoA  (cytosol)
   Genes: WP_083750250.1

37. Methylmalonyl-CoA epimerase (MME), EC 5.1.99.1
   (R)-Methylmalonyl-CoA <-> (S)-Methylmalonyl-CoA  (cytosol)
   Genes: WP_069131879.1

38. Methylmalonyl-CoA mutase (MMM2), EC 5.4.99.2
   Succinyl-CoA -> (R)-Methylmalonyl-CoA  (cytosol)
   Genes: WP_083750250.1 or (WP_069132358.1 and WP_083750250.1)

39. Phenylacetate-CoA ligase (PACCOAL), EC 6.2.1.30
   ATP + CoA + Phenylacetic acid -> AMP + Phenylacetyl-CoA + Diphosphate  (cytosol)
   Genes: WP_069133149.1

40. Ring 1,2-phenylacetyl-CoA epoxidase (NADPH) (PACCOAE)
   H+ + NADPH + O2 + Phenylacetyl-CoA -> H2O + NADP+ + Ring 1,2-epoxyphenylacetyl-CoA  (cytosol)

41. Ring 1,2-epoxyphenylacetyl-CoA isomerase (oxepin-CoA forming) (REPHACCOAI)
   Ring 1,2-epoxyphenylacetyl-CoA <-> 2-oxepin-2(3H)-ylideneacetyl-CoA  (cytosol)
   Genes: WP_069130858.1

42. Oxepin-CoA hydrolase/ 3-oxo-5,6-dehydrosuberyl-CoA semialdehyde dehydrogenase (NADP+) (OXCOAHDH)
   2-oxepin-2(3H)-ylideneacetyl-CoA + 2 H2O + NADP+ -> 3-oxo-5,6-dehydrosuberyl-CoA + 2 H+ + NADPH  (cytosol)
   Genes: WP_069133447.1

43. 3-oxo-5,6-dehydrosuberyl-CoA thiolase (OXDHCOAT), EC 2.3.1.223
   3-oxo-5,6-dehydrosuberyl-CoA + CoA -> 2,3-dehydroadipyl-CoA + Acetyl-CoA  (cytosol)
   Genes: WP_069130344.1 and WP_069130858.1

44. 2,3-dehydroadipyl-CoA hydratase (DHACOAH), EC 4.2.1.17
   2,3-dehydroadipyl-CoA + H2O <-> (3S)-3-Hydroxyadipyl-CoA  (cytosol)
   Genes: WP_069130592.1 or WP_069131968.1

45. 3-hydroxyadipyl-CoA dehydrogenase (NAD+) (HADPCOADH3), EC 1.1.1.35
   (3S)-3-Hydroxyadipyl-CoA + NAD+ <-> H+ + NADH + 3-Oxoadipyl-CoA  (cytosol)
   Genes: WP_069130857.1

46. Phosphoglycolate phosphatase (PGLYCP), EC 3.1.3.18
   2-Phosphoglycolate + H2O -> Glycolate + Phosphate  (cytosol)
   Genes: WP_069130395.1

47. Glycolate oxidase (GLYCTO2)
   Glycolate + Ubiquinone-8 -> Glyoxylate + Ubiquinol-8  (cytosol)
   Genes: WP_069130004.1

48. Glycolate oxidase (GLYCTO3)
   Glycolate + Menaquinone 8 -> Glyoxylate + Menaquinol 8  (cytosol)
   Genes: WP_069130004.1

49. Glycolate oxidase (GLYCTO4)
   2-Demethylmenaquinone 8 + Glycolate -> 2-Demethylmenaquinol 8 + Glyoxylate  (cytosol)
   Genes: WP_069130004.1

50. Phosphomannomutase (PMANM), EC 5.4.2.8
   D-Mannose 1-phosphate <-> D-Mannose 6-phosphate  (cytosol)
   Genes: WP_069130840.1 or WP_069130920.1

51. Phosphopentomutase (PPM), EC 5.4.2, 5.4.2.2, 5.4.2.7
   Alpha-D-Ribose 1-phosphate <-> Alpha-D-Ribose 5-phosphate  (cytosol)
   Genes: WP_069130823.1

52. Phosphopentomutase 2 (deoxyribose) (PPM2), EC 5.4.2.7
   2-Deoxy-D-ribose 1-phosphate <-> 2-Deoxy-D-ribose 5-phosphate  (cytosol)
   Genes: WP_069130823.1

53. Deoxyribose-phosphate aldolase (DRPA), EC 4.1.2.4
   2-Deoxy-D-ribose 5-phosphate -> Acetaldehyde + Glyceraldehyde 3-phosphate  (cytosol)
   Genes: WP_069131451.1

54. Aldehyde dehydrogenase (acetaldehyde, NAD) (ALDD2x), EC 1.2.1.5
   Acetaldehyde + H2O + NAD+ -> Acetate + 2 H+ + NADH  (cytosol)
   Genes: WP_069129957.1 or WP_069132179.1 or WP_083750166.1

55. Aldehyde dehydrogenase (acetaldehyde, NADP) (ALDD2y), EC 1.2.1.5
   Acetaldehyde + H2O + NADP+ -> Acetate + 2 H+ + NADPH  (cytosol)
   Genes: WP_083750166.1

56. Sucrose hydrolyzing enzyme (SUCR), EC 3.2.1.48
   H2O + Sucrose -> D-Fructose + D-Glucose  (cytosol)
   Genes: WP_069130457.1

57. Amylomaltase (maltotriose) (AMALT1), EC 2.4.1.25
   Maltose + Maltotriose -> D-Glucose + Maltotetraose  (cytosol)
   Genes: WP_069131163.1

58. Amylomaltase (maltotetraose) (AMALT2), EC 2.4.1.25
   Maltose + Maltotetraose -> D-Glucose + Maltopentaose  (cytosol)
   Genes: WP_069131163.1

59. Amylomaltase (maltopentaose) (AMALT3), EC 2.4.1.25
   Maltose + Maltopentaose -> D-Glucose + Maltohexaose  (cytosol)
   Genes: WP_069131163.1

60. Amylomaltase (maltohexaose) (AMALT4), EC 2.4.1.25
   Maltose + Maltohexaose -> D-Glucose + Maltoheptaose  (cytosol)
   Genes: WP_069131163.1

61. Maltodextrin glucosidase (maltoheptaose) (MLTG5), EC 3.2.1.20
   H2O + Maltoheptaose -> D-Glucose + Maltohexaose  (cytosol)
   Genes: WP_069130457.1 or WP_069130521.1

62. Maltodextrin glucosidase (maltohexaose) (MLTG4), EC 3.2.1.20
   H2O + Maltohexaose -> D-Glucose + Maltopentaose  (cytosol)
   Genes: WP_069130457.1 or WP_069130521.1

63. Maltodextrin glucosidase (maltopentaose) (MLTG3), EC 3.2.1.74
   H2O + Maltopentaose -> D-Glucose + Maltotetraose  (cytosol)
   Genes: WP_069130457.1 or WP_069130521.1

64. Maltodextrin glucosidase (maltotetraose) (MLTG2)
   H2O + Maltotetraose -> D-Glucose + Maltotriose  (cytosol)
   Genes: WP_069130457.1 or WP_069130521.1 or WP_069133025.1

65. Maltodextrin glucosidase (maltotriose) (MLTG1), EC 3.2.1.20
   H2O + Maltotriose -> D-Glucose + Maltose  (cytosol)
   Genes: WP_069130457.1 or WP_069130521.1 or WP_069133025.1

66. Maltose trehalose isomerase (MTI), EC 5.4.99.16
   Trehalose <-> Maltose  (cytosol)
   Genes: WP_069130457.1

67. Maltooligosyltrehalose synthase (maltotetraose) (MOTS1)
   Maltotetraose -> Maltosyltrehalose  (cytosol)

68. Maltooligosyltrehalose trehalohydrolase (maltosyltrehalose) (MOTH1)
   H2O + Maltosyltrehalose -> Maltose + Trehalose  (cytosol)
   Genes: WP_069131294.1

69. Maltooligosyltrehalose synthase (maltopentaose) (MOTS2)
   Maltopentaose -> Maltotriosyltrehalose  (cytosol)

70. Maltooligosyltrehalose trehalohydrolase (maltotriosyltrehalose) (MOTH2)
   H2O + Maltotriosyltrehalose -> Maltotriose + Trehalose  (cytosol)
   Genes: WP_069131294.1

71. Maltooligosyltrehalose synthase (maltohexaose) (MOTS3)
   Maltohexaose -> Maltotetraosyltrehalose  (cytosol)

72. Maltooligosyltrehalose trehalohydrolase (maltotetraosyltrehalose) (MOTH3)
   H2O + Maltotetraosyltrehalose -> Maltotetraose + Trehalose  (cytosol)
   Genes: WP_069131294.1

73. Maltooligosyltrehalose synthase (maltoheptaose) (MOTS4)
   Maltoheptaose -> Maltopentaosyltrehalose  (cytosol)

74. Maltooligosyltrehalose trehalohydrolase (maltopentaosyltrehalose) (MOTH4)
   H2O + Maltopentaosyltrehalose -> Maltopentaose + Trehalose  (cytosol)
   Genes: WP_069131294.1